A KEGG organism pathway
Organism: Candidatus Hydrogenisulfobacillus filiaventi (Prokaryotes > Bacteria > Clostridia > Hydrogenisulfobacillus)
Genes are placed on KEGG's reference pathway by orthology. The organism may not use every step.

## Reactions
* UDP-N-acetyl-alpha-D-glucosamine => UDP-N-acetyl-3-(1-carboxyvinyl)-D-glucosamine. Phosphoenolpyruvate + UDP-N-acetyl-alpha-D-glucosamine <=> UDP-N-acetyl-3-(1-carboxyvinyl)-D-glucosamine + Orthophosphate (R00660, EC 2.5.1.7). Catalysed by UDP-N-acetylglucosamine 1-carboxyvinyltransferase: murA (R50_0962), murA (R50_1772).
* UDP-N-acetyl-3-(1-carboxyvinyl)-D-glucosamine => UDP-N-acetylmuramate. UDP-N-acetylmuramate + NAD+ <=> UDP-N-acetyl-3-(1-carboxyvinyl)-D-glucosamine + NADH + H+ (R03191, EC 1.3.1.98). Catalysed by UDP-N-acetylmuramate dehydrogenase: murB (R50_0961).
* UDP-N-acetylmuramate => UDP-N-acetylmuramoyl-L-alanine. ATP + UDP-N-acetylmuramate + L-Alanine <=> ADP + Orthophosphate + UDP-N-acetylmuramoyl-L-alanine (R03193, EC 6.3.2.8). Catalysed by UDP-N-acetylmuramate--alanine ligase: murC (R50_1774).
* UDP-N-acetylmuramoyl-L-alanine => UDP-N-acetylmuramoyl-L-alanyl-D-glutamate. ATP + UDP-N-acetylmuramoyl-L-alanine + D-Glutamate <=> ADP + Orthophosphate + UDP-N-acetylmuramoyl-L-alanyl-D-glutamate (R02783, EC 6.3.2.9). Catalysed by UDP-N-acetylmuramoylalanine--D-glutamate ligase: murD (R50_1007).
* UDP-N-acetylmuramoyl-L-alanyl-gamma-D-glutamyl-L-lysine + D-Alanyl-D-alanine => UDPMurNAc(oyl-L-Ala-D-gamma-Glu-L-Lys-D-Ala-D-Ala). ATP + UDP-N-acetylmuramoyl-L-alanyl-gamma-D-glutamyl-L-lysine + D-Alanyl-D-alanine <=> ADP + Orthophosphate + UDPMurNAc(oyl-L-Ala-D-gamma-Glu-L-Lys-D-Ala-D-Ala) (R04573, EC 6.3.2.10). Catalysed by UDP-N-acetylmuramoyl-tripeptide--D-alanyl-D-alanine ligase: murF (R50_0957).
* UDPMurNAc(oyl-L-Ala-D-gamma-Glu-L-Lys-D-Ala-D-Ala) + di-trans,poly-cis-Undecaprenyl phosphate => MurAc(oyl-L-Ala-D-gamma-Glu-L-Lys-D-Ala-D-Ala)-diphospho-undecaprenol. UDPMurNAc(oyl-L-Ala-D-gamma-Glu-L-Lys-D-Ala-D-Ala) + di-trans,poly-cis-Undecaprenyl phosphate <=> UMP + MurAc(oyl-L-Ala-D-gamma-Glu-L-Lys-D-Ala-D-Ala)-diphospho-undecaprenol (R05629, EC 2.7.8.13). Catalysed by phospho-N-acetylmuramoyl-pentapeptide-transferase: mraY (R50_0958).
* MurAc(oyl-L-Ala-D-gamma-Glu-L-Lys-D-Ala-D-Ala)-diphospho-undecaprenol => Undecaprenyl-diphospho-N-acetylmuramoyl-(N-acetylglucosamine)-L-alanyl-gamma-D-glutamyl-L-lysyl-D-alanyl-D-alanine. MurAc(oyl-L-Ala-D-gamma-Glu-L-Lys-D-Ala-D-Ala)-diphospho-undecaprenol + UDP-N-acetyl-alpha-D-glucosamine <=> Undecaprenyl-diphospho-N-acetylmuramoyl-(N-acetylglucosamine)-L-alanyl-gamma-D-glutamyl-L-lysyl-D-alanyl-D-alanine + UDP (R05662, EC 2.4.1.227). Catalysed by UDP-N-acetylglucosamine--N-acetylmuramyl-(pentapeptide) pyrophosphoryl-undecaprenol N-acetylglucosamine transferase: murG (R50_0960).
* Undecaprenyl-diphospho-N-acetylmuramoyl-(N-acetylglucosamine)-L-alanyl-gamma-D-glutamyl-L-lysyl-D-alanyl-D-alanine => Undecaprenyl-diphospho-N-acetylmuramoyl-(N-acetylglucosamine)-L-alanyl-D-isoglutaminyl-L-lysyl-D-alanyl-D-alanine. ATP + Undecaprenyl-diphospho-N-acetylmuramoyl-(N-acetylglucosamine)-L-alanyl-gamma-D-glutamyl-L-lysyl-D-alanyl-D-alanine + Ammonia <=> ADP + Orthophosphate + Undecaprenyl-diphospho-N-acetylmuramoyl-(N-acetylglucosamine)-L-alanyl-D-isoglutaminyl-L-lysyl-D-alanyl-D-alanine (R05030, EC 6.3.5.13). Catalysed by lipid II isoglutaminyl synthase (glutamine-hydrolysing): R50_0744; lipid II isoglutaminyl synthase (glutamine-hydrolysing): R50_1472.
* UDP-N-acetylmuramoyl-L-alanyl-D-glutamate => UDP-N-acetylmuramoyl-L-alanyl-gamma-D-glutamyl-meso-2,6-diaminopimelate. ATP + UDP-N-acetylmuramoyl-L-alanyl-D-glutamate + meso-2,6-Diaminoheptanedioate <=> ADP + Orthophosphate + UDP-N-acetylmuramoyl-L-alanyl-gamma-D-glutamyl-meso-2,6-diaminopimelate (R02788, EC 6.3.2.13). Catalysed by UDP-N-acetylmuramoyl-L-alanyl-D-glutamate--2,6-diaminopimelate ligase: R50_0662, murE (R50_0956), murE (R50_2505).
* UDP-N-acetylmuramoyl-L-alanyl-gamma-D-glutamyl-meso-2,6-diaminopimelate + D-Alanyl-D-alanine => UDP-N-acetylmuramoyl-L-alanyl-D-glutamyl-6-carboxy-L-lysyl-D-alanyl-D-alanine. ATP + UDP-N-acetylmuramoyl-L-alanyl-gamma-D-glutamyl-meso-2,6-diaminopimelate + D-Alanyl-D-alanine <=> ADP + Orthophosphate + UDP-N-acetylmuramoyl-L-alanyl-D-glutamyl-6-carboxy-L-lysyl-D-alanyl-D-alanine (R04617, EC 6.3.2.10). Catalysed by UDP-N-acetylmuramoyl-tripeptide--D-alanyl-D-alanine ligase: murF.
* UDP-N-acetylmuramoyl-L-alanyl-D-glutamyl-6-carboxy-L-lysyl-D-alanyl-D-alanine + di-trans,poly-cis-Undecaprenyl phosphate => Undecaprenyl-diphospho-N-acetylmuramoyl-L-alanyl-D-glutamyl-meso-2,6-diaminopimeloyl-D-alanyl-D-alanine. UDP-N-acetylmuramoyl-L-alanyl-D-glutamyl-6-carboxy-L-lysyl-D-alanyl-D-alanine + di-trans,poly-cis-Undecaprenyl phosphate <=> UMP + Undecaprenyl-diphospho-N-acetylmuramoyl-L-alanyl-D-glutamyl-meso-2,6-diaminopimeloyl-D-alanyl-D-alanine (R05630, EC 2.7.8.13). Catalysed by phospho-N-acetylmuramoyl-pentapeptide-transferase: mraY.
* Undecaprenyl-diphospho-N-acetylmuramoyl-L-alanyl-D-glutamyl-meso-2,6-diaminopimeloyl-D-alanyl-D-alanine => Undecaprenyl-diphospho-N-acetylmuramoyl-(N-acetylglucosamine)-L-alanyl-D-glutamyl-meso-2,6-diaminopimeloyl-D-alanyl-D-alanine. Undecaprenyl-diphospho-N-acetylmuramoyl-L-alanyl-D-glutamyl-meso-2,6-diaminopimeloyl-D-alanyl-D-alanine + UDP-N-acetyl-alpha-D-glucosamine <=> Undecaprenyl-diphospho-N-acetylmuramoyl-(N-acetylglucosamine)-L-alanyl-D-glutamyl-meso-2,6-diaminopimeloyl-D-alanyl-D-alanine + UDP (R05032, EC 2.4.1.227). Catalysed by UDP-N-acetylglucosamine--N-acetylmuramyl-(pentapeptide) pyrophosphoryl-undecaprenol N-acetylglucosamine transferase: murG.
* UDP-N-acetyl-3-(1-carboxyvinyl)-D-glucosamine => UDP-N-acetylmuramate. UDP-N-acetylmuramate + NADP+ <=> UDP-N-acetyl-3-(1-carboxyvinyl)-D-glucosamine + NADPH + H+ (R03192, EC 1.3.1.98). Catalysed by UDP-N-acetylmuramate dehydrogenase: murB.
* D-Alanine <=> D-Alanyl-D-alanine. ATP + 2 D-Alanine <=> ADP + Orthophosphate + D-Alanyl-D-alanine (R01150, EC 6.3.2.4). Catalysed by D-alanine-D-alanine ligase: ddl (R50_2463).
* trans,trans-Farnesyl diphosphate => di-trans,poly-cis-Undecaprenyl diphosphate. trans,trans-Farnesyl diphosphate + 8 Isopentenyl diphosphate <=> di-trans,poly-cis-Undecaprenyl diphosphate + 8 Diphosphate (R06447, EC 2.5.1.31). Catalysed by undecaprenyl diphosphate synthase: uppS (R50_1253).
* di-trans,poly-cis-Undecaprenyl diphosphate => di-trans,poly-cis-Undecaprenyl phosphate. di-trans,poly-cis-Undecaprenyl diphosphate + H2O <=> di-trans,poly-cis-Undecaprenyl phosphate + Orthophosphate (R05627, EC 3.6.1.27). Catalysed by undecaprenyl-diphosphatase: uppP (R50_0367), uppP (R50_1382); undecaprenyl-diphosphatase: R50_1490.

## Other genes on the map
* R50_1591: Multimodular transpeptidase-transglycosylase [K05366; EC 2.4.99.28, 3.4.16.4]
* spoVE (R50_0959): factor for spore cortex peptidoglycan synthesis (stage V sporulation) [K03588; EC 2.4.99.28]
* rodA (R50_2179): Peptidoglycan glycosyltransferase RodA [K05837; EC 2.4.99.28]
* R50_2486: Cell division protein FtsI (Peptidoglycan synthetase) [K05515; EC 3.4.16.4]
* R50_0954: Cell division protein FtsI (Peptidoglycan synthetase) [K08384]
* (sporulation-specific: penicillin-binding protein)
* R50_0955: Cell division protein FtsI (Peptidoglycan synthetase) [K08384]
* R50_0579: D-alanyl-D-alanine carboxypeptidase [K07258; EC 3.4.16.4]
* R50_1167: D-alanyl-D-alanine carboxypeptidase [K07258; EC 3.4.16.4]
* R50_1375: D-alanyl-D-alanine carboxypeptidase [K07258; EC 3.4.16.4]

The pathway described above: Peptidoglycan biosynthesis - Candidatus Hydrogenisulfobacillus filiaventi
KEGG pathway hfv00550
Class: Metabolism > Glycan biosynthesis and metabolism
